AGORA2 Candidatus Saccharimonas aalborgensis: Vitamin B12 metabolism
Organism: Candidatus Saccharimonas aalborgensis
6 reactions.

1. Cobinamide adenyltransferase (CBIAT), EC 2.5.1.17
   ATP + Cobinamide + H+ <=> Adenosyl cobinamide + triphosphate(5-)  (cytosol)
   MetaNetX MNXR81868

2. Adenosyl cobinamide kinase (ADOCBIK), EC 2.7.1.156
   Adenosyl cobinamide + ATP => Adenosyl cobinamide phosphate + ADP + H+  (cytosol)
   MetaNetX MNXR81559

3. Adenosyl cobinamide phosphate guanyltransferase (ACBIPGT), EC 2.7.1.156
   Adenosyl cobinamide phosphate + GTP + H+ => Adenosine-GDP-cobinamide + Diphosphate  (cytosol)
   MetaNetX MNXR356

4. Adenosylcobalamin 5-phosphate synthase (ADOCBLS), EC 3.1.3.73
   Adenosine-GDP-cobinamide + N1-(alpha-D-ribosyl)-5,6-dimethylbenzimidazole => Adenosylcobalamin + GMP + H+  (cytosol)
   MetaNetX MNXR81563

5. Oxygen Independent coproporphyrinogen-III oxidase (CPPPGO2), EC 1.3.99.22
   2 S-Adenosyl-L-methionine + Coproporphyrinogen III => 2 CO2 + 2 5-Deoxyadenosine + 2 L-methionine + Protoporphyrinogen IX  (cytosol)
   MetaNetX MNXR1273

6. alpha-ribazole 5-phosphate phosphatase (RZ5PP), EC 3.1.3.-
   N1-(5-Phospho-alpha-D-ribosyl)-5,6-dimethylbenzimidazole + H2O => phosphate + N1-(alpha-D-ribosyl)-5,6-dimethylbenzimidazole  (cytosol)
   MetaNetX MNXR4671